Motor proteins - Salvia miltiorrhiza (redroot sage)
KEGG pathway smil04814
Organism: Salvia miltiorrhiza (redroot sage) (Eukaryotes > Plants > Eudicots > Mint family)
Projected from a reference pathway through KEGG orthologs, so not all of it need apply to this organism.
Only part of this genome's gene assignments is listed here.
Class: Cellular Processes > Cell motility

## Genes
130988770: tubulin alpha chain-like [K07374]
130988772: tubulin alpha chain-like [K07374]
130988773: tubulin alpha-5 chain-like [K07374]
130992612: tubulin alpha-5 chain [K07374]
130999575: tubulin alpha-5 chain-like [K07374]
131004866: tubulin alpha chain [K07374]
130985106: tubulin beta chain [K07375]
130986649: tubulin beta chain-like [K07375]
130990227: tubulin beta-5 chain-like [K07375]
130991993: tubulin beta-2 chain [K07375]
130993480: tubulin beta-1 chain [K07375]
130994711: tubulin beta-9 chain [K07375]
131003486: tubulin beta-1 chain [K07375]
131011089: tubulin beta-1 chain [K07375]
131013400: tubulin beta-1 chain [K07375]
131015712: tubulin beta-1 chain-like [K07375]
130989107: actin-1 [K10355]
130992827: actin-104 [K10355]
131016676: actin-like [K10355]
130987014: myosin-2-like [K10357]
130987055: myosin-17-like [K10357]
130988400: myosin-17-like [K10357]
130997419: LOW QUALITY PROTEIN: myosin-11-like [K10357]
131000186: myosin-6-like [K10357]
131007822: myosin-2-like [K10357]
131022172: myosin-12 isoform X1 [K10357]
130996873: F-actin-capping protein subunit alpha-like [K10364]
130996874: F-actin-capping protein subunit alpha-like [K10364]
131010949: probable F-actin-capping protein subunit beta [K10365]
130999825: tubulin gamma [K10389]
130996676: kinesin-like protein KIN-5C [K10398]
130997609: kinesin-like protein KIN-5B [K10398]
130999994: kinesin-like protein KIN-5D [K10398]
130997561: kinesin family member 22 [K10403]
130988381: uncharacterized protein LOC130988381 [K10418]
131013378: dynein light chain 1, cytoplasmic [K10418]
130992546: kinesin-like protein KIN-7C, mitochondrial [K11498]
131000995: kinesin-like protein KIN-7D, mitochondrial [K11498]
131002668: kinesin-like protein KIN-7O isoform X1 [K11498]
131008629: kinesin family member 19 [K26157]
